L-lysine degradation via saccharopine pathway in Brachypteracias leptosomus

Class: Amino-acid degradation. Proteins placed by automatic annotation (unreviewed entries).

Other members. Genes: Dlst (BRALEP_R06856, A0A7L2VF47)
